D-tagatose 6-phosphate degradation in Defluviitalea raffinosedens

Class: Carbohydrate metabolism. Proteins placed by automatic annotation (unreviewed entries).

Sub-pathway: D-glyceraldehyde 3-phosphate and glycerone phosphate from D-tagatose 6-phosphate
Step 1 of 2: tagatose-6-phosphate kinase (EC 2.7.1.144). Genes: pfkB (GND95_12365, A0A7C8HFH1)
  D-tagatofuranose 6-phosphate + ATP = D-tagatofuranose 1,6-bisphosphate + ADP + H(+) [RHEA:12420]
